2-deoxy-D-ribose 1-phosphate degradation in Drosophila sechellia

Class: Carbohydrate degradation. Proteins placed by automatic annotation (unreviewed entries).

Sub-pathway: D-glyceraldehyde 3-phosphate and acetaldehyde from 2-deoxy-alpha-D-ribose 1-phosphate
Step 2 of 2: deoxyribose-phosphate aldolase (EC 4.1.2.4). Genes: Dsec\GM21390 (Dsec_GM21390, B4HPI6)
  2-deoxy-D-ribose 5-phosphate = D-glyceraldehyde 3-phosphate + acetaldehyde [RHEA:12821]
